# Lipid metabolism > lipid-A biosynthesis

Organism: Arabidopsis thaliana
Source: MapMan bin assignment (MapMan store resource 532)

Lipid metabolism > lipid-A biosynthesis > UDP-N-acetylglucosamine O-acyltransferase (LpxA) (1):
- LpxA (bacterial transferase hexapeptide repeat-containing protein)

Lipid metabolism > lipid-A biosynthesis > UDP-3-O-acyl N-acetylglucosamine deacetylase (LpxC) (4):
- LpxC1 (UDP-3-O-acyl N-acetylglycosamine deacetylase family protein)
- LpxC4 (UDP-3-O-acyl N-acetylglycosamine deacetylase family protein)
- LpxC3 (UDP-3-O-acyl N-acetylglycosamine deacetylase family protein)
- LpxC5 (UDP-3-O-acyl N-acetylglycosamine deacetylase family protein)

Lipid metabolism > lipid-A biosynthesis > UDP-3-O-(3-hydroxymyristoyl)glucosamine N-acyltransferase (LpxD) (2):
LpxD2 LpxD1

Lipid metabolism > lipid-A biosynthesis > lipid-A-disaccharide synthase (LpxB) (1):
LpxB

Lipid metabolism > lipid-A biosynthesis > tetra-acyl-disaccharide kinase (LpxK) (1):
- LpxK (tetraacyldisaccharide 4'-kinase family protein)

Lipid metabolism > lipid-A biosynthesis > 3-deoxy-D-manno-octulosonic acid (Kdo) transferase (KdtA) (1):
KDTA

Identifier: 5.6
Parent bin: Lipid metabolism
Child terms with annotated genes: Lipid metabolism > lipid-A biosynthesis > UDP-N-acetylglucosamine O-acyltransferase (LpxA) (1); Lipid metabolism > lipid-A biosynthesis > UDP-3-O-acyl N-acetylglucosamine deacetylase (LpxC) (4); Lipid metabolism > lipid-A biosynthesis > UDP-3-O-(3-hydroxymyristoyl)glucosamine N-acyltransferase (LpxD) (2); Lipid metabolism > lipid-A biosynthesis > lipid-A-disaccharide synthase (LpxB) (1); Lipid metabolism > lipid-A biosynthesis > tetra-acyl-disaccharide kinase (LpxK) (1); Lipid metabolism > lipid-A biosynthesis > 3-deoxy-D-manno-octulosonic acid (Kdo) transferase (KdtA) (1)
